Riboflavin metabolism - Luteolibacter luteus
KEGG pathway luo00740
Organism: Luteolibacter luteus (Prokaryotes > Bacteria > Verrucomicrobiota > Luteolibacter)
Projected from a reference pathway through KEGG orthologs, so not all of it need apply to this organism.
Class: Metabolism > Metabolism of cofactors and vitamins

[Riboflavin biosynthesis, plants and bacteria, GTP => riboflavin/FMN/FAD (module M00125, partly present)]
1) GTP => 2,5-Diamino-6-(5-phospho-D-ribosylamino)pyrimidin-4(3H)-one. GTP + 4 H2O <=> Formate + 2,5-Diamino-6-(5-phospho-D-ribosylamino)pyrimidin-4(3H)-one + 2 Orthophosphate (R00425, EC 3.5.4.25). Catalysed by 3,4-dihydroxy 2-butanone 4-phosphate synthase / GTP cyclohydrolase II: HHL09_22875.
2) 2,5-Diamino-6-(5-phospho-D-ribosylamino)pyrimidin-4(3H)-one => 5-Amino-6-(5'-phosphoribosylamino)uracil. 2,5-Diamino-6-(5-phospho-D-ribosylamino)pyrimidin-4(3H)-one + H2O <=> 5-Amino-6-(5'-phosphoribosylamino)uracil + Ammonia (R03459, EC 3.5.4.26). Catalysed by diaminohydroxyphosphoribosylaminopyrimidine deaminase / 5-amino-6-(5-phosphoribosylamino)uracil reductase: ribD (HHL09_12965).
3) 5-Amino-6-(5'-phosphoribosylamino)uracil => 5-Amino-6-(5'-phospho-D-ribitylamino)uracil. 5-Amino-6-(5'-phospho-D-ribitylamino)uracil + NADP+ <=> 5-Amino-6-(5'-phosphoribosylamino)uracil + NADPH + H+ (R03458, EC 1.1.1.193). Catalysed by diaminohydroxyphosphoribosylaminopyrimidine deaminase / 5-amino-6-(5-phosphoribosylamino)uracil reductase: ribD.
4) 5-Amino-6-(5'-phospho-D-ribitylamino)uracil => 5-Amino-6-(1-D-ribitylamino)uracil. Reaction R07280. No gene is listed for this step.
5) New starting compound: D-Ribulose 5-phosphate => L-3,4-Dihydroxybutan-2-one 4-phosphate. D-Ribulose 5-phosphate <=> L-3,4-Dihydroxybutan-2-one 4-phosphate + Formate (R07281, EC 4.1.99.12). Catalysed by 3,4-dihydroxy 2-butanone 4-phosphate synthase / GTP cyclohydrolase II: HHL09_22875.
6) 5-Amino-6-(1-D-ribitylamino)uracil + L-3,4-Dihydroxybutan-2-one 4-phosphate => 6,7-Dimethyl-8-(D-ribityl)lumazine. 5-Amino-6-(1-D-ribitylamino)uracil + L-3,4-Dihydroxybutan-2-one 4-phosphate <=> 6,7-Dimethyl-8-(D-ribityl)lumazine + 2 H2O + Orthophosphate (R04457, EC 2.5.1.78). Catalysed by 6,7-dimethyl-8-ribityllumazine synthase: HHL09_03615, ribH (HHL09_20425).
7) 6,7-Dimethyl-8-(D-ribityl)lumazine => Riboflavin. 2 6,7-Dimethyl-8-(D-ribityl)lumazine <=> Riboflavin + 5-Amino-6-(1-D-ribitylamino)uracil (R00066, EC 2.5.1.9). Catalysed by riboflavin synthase: HHL09_22545.
8) Riboflavin => FMN. ATP + Riboflavin <=> ADP + FMN (R00549, EC 2.7.1.26). Catalysed by riboflavin kinase / FMN adenylyltransferase: HHL09_02390.
9) FMN => FAD. ATP + FMN <=> Diphosphate + FAD (R00161, EC 2.7.7.2). Catalysed by riboflavin kinase / FMN adenylyltransferase: HHL09_02390.

[Further reactions]
2,5-Diamino-6-(5-phospho-D-ribosylamino)pyrimidin-4(3H)-one => 2,5-Diamino-6-(5-phospho-D-ribitylamino)pyrimidin-4(3H)-one. 2,5-Diamino-6-(5-phospho-D-ribosylamino)pyrimidin-4(3H)-one + NADH + H+ <=> 2,5-Diamino-6-(5-phospho-D-ribitylamino)pyrimidin-4(3H)-one + NAD+ (R09375, EC 1.1.1.302). Catalysed by 2,5-diamino-6-(ribosylamino)-4(3H)-pyrimidinone 5'-phosphate reductase: HHL09_19405.
2,5-Diamino-6-(5-phospho-D-ribosylamino)pyrimidin-4(3H)-one => 2,5-Diamino-6-(5-phospho-D-ribitylamino)pyrimidin-4(3H)-one. 2,5-Diamino-6-(5-phospho-D-ribosylamino)pyrimidin-4(3H)-one + NADPH + H+ <=> 2,5-Diamino-6-(5-phospho-D-ribitylamino)pyrimidin-4(3H)-one + NADP+ (R09376, EC 1.1.1.302). Catalysed by 2,5-diamino-6-(ribosylamino)-4(3H)-pyrimidinone 5'-phosphate reductase: HHL09_19405.
FMN => Riboflavin. FMN + H2O <=> Riboflavin + Orthophosphate (R00548, EC 3.1.3.2). Catalysed by tartrate-resistant acid phosphatase type 5: HHL09_16975.
Dimethylallyl diphosphate => Dimethylallyl phosphate. Dimethylallyl diphosphate + H2O <=> Dimethylallyl phosphate + Orthophosphate (R12896, EC 3.6.1.-). Catalysed by ADP-ribose diphosphatase: HHL09_01795.
